A KEGG organism pathway
Organism: Chlorobaculum limnaeum (Prokaryotes > Bacteria > Chlorobiota > Chlorobaculum)
Genes are placed on KEGG's reference pathway by orthology. The organism may not use every step.

[Reactions]
  3-Hydroxyanthranilate => Cinnavalininate. 2 3-Hydroxyanthranilate + 4 Oxygen <=> Cinnavalininate + 2 Superoxide + 2 Hydrogen peroxide + 2 H+ (R02670, EC 1.11.1.21). Catalysed by catalase-peroxidase: BIU88_03300.
  Indole-3-acetaldehyde => Indole-3-acetate. Indole-3-acetaldehyde + NAD+ + H2O <=> Indole-3-acetate + NADH + H+ (R02678, EC 1.2.1.3). Catalysed by aldehyde dehydrogenase (NAD+): BIU88_10235.
  2-Oxoadipate => Glutaryl-CoA. 2-Oxoadipate + CoA + NAD+ <=> Glutaryl-CoA + CO2 + NADH + H+ (R01933, EC 1.2.1.-). Catalysed by dihydrolipoyl dehydrogenase: BIU88_04405.
  5-Hydroxyindoleacetaldehyde => 5-Hydroxyindoleacetate. 5-Hydroxyindoleacetaldehyde + NAD+ + H2O <=> 5-Hydroxyindoleacetate + H+ + NADH (R04903, EC 1.2.1.3). Catalysed by aldehyde dehydrogenase (NAD+): BIU88_10235.

This pathway is Tryptophan metabolism - Chlorobaculum limnaeum.
KEGG pathway clz00380
Class: Metabolism > Amino acid metabolism
